Murein Recycling in Listeria booriae FSL A5 0281
Subsystem of EMBL GEMs Listeria booriae FSL A5 0281, a genome-scale metabolic model of Listeria booriae FSL A5 0281. It holds 11 reactions and 6 genes.
The model file names no subsystems; reactions are grouped by the subsystem or pathway that their identifiers have in BiGG, VMH, KEGG or MetaCyc, so a group may be only a fragment of its pathway.

reaction | equation | compartment | EC | gene rule | PMID
L-alanyl-gamma-L-glutamate peptidase | L-alanine-L-glutamate + H2O → L-Alanine + L-Glutamate | cytosol | 3.4.13.18 | EP57_RS06725 | -
Murein D,D-endopeptidase (murein4px4p) (periplasm) | H2O + Two disacharide linked murein units, tetrapeptide corsslinked tetrapeptide (A2pm->D-ala) (middle of chain) → Two linked disacharide tetrapeptide murein units (uncrosslinked, middle of chain) | periplasm | - | - | -
Murein lytic transglycosylase (murein4p4p) (periplasm) | Two linked disacharide tetrapeptide murein units (uncrosslinked, middle of chain) → 2 N-Acetyl-D-glucosamine(anhydrous)N-Acetylmuramyl-tetrapeptide | periplasm | - | - | -
N-Acetyl-D-glucosamine(anhydrous)N-Acetylmuramyl-tetrapeptide amidase (periplasm) | N-Acetyl-D-glucosamine(anhydrous)N-Acetylmuramyl-tetrapeptide + H2O → L-alanine-D-glutamate-meso-2,6-diaminoheptanedioate-D-alanine + N-Acetyl-D-glucosamine(anhydrous)N-Acetylmuramic acid | periplasm | - | EP57_RS08105 | -
GlcNAc-anhMurNAc transport in via proton symport (periplasm) | N-Acetyl-D-glucosamine(anhydrous)N-Acetylmuramic acid [periplasm] + H+ [periplasm] → N-Acetyl-D-glucosamine(anhydrous)N-Acetylmuramic acid [cytosol] + H+ [cytosol] | several | - | - | -
N-Acetyl-D-glucosamine(anhydrous)N-Acetylmuramyl beta -1,4-N-acetylglucosaminidase | N-Acetyl-D-glucosamine(anhydrous)N-Acetylmuramic acid + H2O → N-Acetyl-D-glucosamine + 1,6-anhydrous-N-Acetylmuramate | cytosol | - | - | -
N-acetylglucosamine kinase | N-Acetyl-D-glucosamine + ATP → N-Acetyl-D-glucosamine 6-phosphate + ADP + H+ | cytosol | 2.7.1.59 | - | -
1,6-anhydrous-N-Acetylmuramate kinase | 1,6-anhydrous-N-Acetylmuramate + ATP + H2O → N-acetylmuramate 6-phosphate + ADP + H+ | cytosol | - | anmK | -
Murein L,D-endopeptidase (murein5px3p) (periplasm) | H2O + Two disacharide linked murein units, pentapeptide corsslinked tripeptide (A2pm->A2pm) (middle of chain) → Two linked disacharide pentapeptide and tripeptide murein units (uncrosslinked, middle of chain) | periplasm | - | yfmH or EP57_RS13005 or sppA | -
Murein lytic transglycosylase (murein4p3p) (periplasm) | Two linked disacharide tetrapeptide and tripeptide murein units (uncrosslinked, middle of chain) → N-Acetyl-D-glucosamine(anhydrous)N-Acetylmuramyl-tripeptide + N-Acetyl-D-glucosamine(anhydrous)N-Acetylmuramyl-tetrapeptide | periplasm | - | - | -
N-Acetyl-D-glucosamine(anhydrous)N-Acetylmuramyl-tripeptide amidase (periplasm) | N-Acetyl-D-glucosamine(anhydrous)N-Acetylmuramyl-tripeptide + H2O → L-alanine-D-glutamate-meso-2,6-diaminoheptanedioate + N-Acetyl-D-glucosamine(anhydrous)N-Acetylmuramic acid | periplasm | - | EP57_RS08105 | -